Chondroitin sulfate biosynthesis in Orycteropus afer afer

Class: Glycan metabolism. Proteins placed by automatic annotation (unreviewed entries).

Member: protein xylosyltransferase (EC 2.4.2.26). Genes: XYLT2 (A0A8B6ZXE4), XYLT1 (A0A8B7ALA0)
  L-seryl-[protein] + UDP-alpha-D-xylose = 3-O-(beta-D-xylosyl)-L-seryl-[protein] + UDP + H(+) [RHEA:50192]
